Organism: Phyllostachys heterocycla
Source: PlantRegMap
Method: promoter scan with the factor's binding motif, no further support

Genes with the motif in their promoter (188):
PH01000260G0480, PH01000304G0790, PH01000030G1980, PH01000117G0560, PH01001068G0170, PH01000260G1080, PH01000004G4070, PH01001984G0250, PH01000022G1070, PH01005724G0120, PH01004313G0130, PH01000532G0260, PH01000589G0910, PH01000884G0200, PH01001723G0390, PH01004717G0040, PH01000785G0650, PH01002605G0040, PH01002244G0320, PH01000061G1330, PH01000241G0340, PH01000379G0560, PH01000124G0270, PH01001203G0260, PH01001693G0120,
PH01000141G1140, PH01000812G0510, PH01001094G0060, PH01000337G0640, PH01003143G0080, PH01002982G0020, PH01000036G2310, PH01000162G0300, PH01002245G0230, PH01001157G0380, PH01000883G0530, PH01001216G0060, PH01000115G0630, PH01003773G0220, PH01000722G0190, PH01000332G0510, PH01000045G1230, PH01003384G0150, PH01007401G0010, PH01003327G0030, PH01000703G0370, PH01000144G1410, PH01001243G0350, PH01002354G0080, PH01001463G0470,
PH01000986G0500, PH01000045G2140, PH01000106G0300, PH01000674G0740, PH01000634G0170, PH01000466G0160, PH01000142G0520, PH01000194G0150, PH01002646G0090, PH01000246G1010, PH01000183G0320, PH01002042G0020, PH01001432G0330, PH01000961G0500, PH01000910G0450, PH01000002G0790, PH01100957G0010, PH01000878G0080, PH01014169G0010, PH01003081G0090, PH01004397G0010, PH01000129G1320, PH01000644G0480, PH01001465G0240, PH01000450G0480,
PH01000131G1230, PH01000473G0550, PH01000840G0610, PH01004152G0020, PH01000335G0890, PH01008646G0020, PH01000021G2170, PH01002909G0090, PH01000324G1160, PH01000115G0510, PH01000050G0820, PH01000002G4300, PH01001591G0160, PH01000009G2750, PH01000120G1750, PH01000410G0770, PH01000882G0580, PH01000670G0130, PH01000429G0400, PH01000020G1910, PH01002013G0170, PH01001677G0210, PH01001258G0330, PH01003649G0010, PH01000164G0270,
PH01000169G1350, PH01000071G1960, PH01000723G0520, PH01002804G0160, PH01000500G0520, PH01000385G0180, PH01002841G0220, PH01001326G0430, PH01002853G0220, PH01001087G0530, PH01002521G0060, PH01000094G0930, PH01001295G0060, PH01002237G0170, PH01002612G0080, PH01001023G0120, PH01000612G0250, PH01003874G0020, PH01002638G0020, PH01000364G1140, PH01001239G0500, PH01002546G0060, PH01000535G0670, PH01000018G0120, PH01000474G0100,
PH01001816G0250, PH01004823G0070, PH01001311G0460, PH01001693G0110, PH01000077G0240, PH01000494G0450, PH01000649G0510, PH01000991G0140, PH01001917G0240, PH01000350G1050, PH01002283G0260, PH01003555G0180, PH01004070G0050, PH01001332G0050, PH01003594G0070, PH01002487G0230, PH01000077G1710, PH01000871G0470, PH01000271G0230, PH01000010G1080, PH01000204G0690, PH01000197G0740, PH01000528G0010, PH01000316G0170, PH01002057G0270,
PH01000031G1690, PH01000095G0630, PH01002231G0220, PH01000307G0180, PH01000007G3590, PH01001795G0370, PH01003816G0040, PH01001323G0390, PH01000649G0580, PH01000760G0090, PH01000002G3290, PH01000701G0750, PH01000029G1740, PH01003255G0060, PH01000627G0650, PH01000713G0090, PH01000799G0100, PH01000352G0730, PH01000826G0420, PH01001056G0480, PH01003060G0220, PH01000435G1020, PH01001340G0200, PH01004840G0070, PH01000393G0240,
PH01001478G0300, PH01001478G0070, PH01003465G0180, PH01000026G0390, PH01001967G0120, PH01000396G0160, PH01000408G0360, PH01002445G0200, PH01000223G0830, PH01000609G0370, PH01000317G0230, PH01000875G0210, PH01000104G0690

Regulon: PH01002274G0070 targets
